Gluconeogenesis in Paraburkholderia phenazinium

Class: Carbohydrate biosynthesis. Proteins placed by automatic annotation (unreviewed entries).

Member: phosphoenolpyruvate carboxykinase (GTP) (EC 4.1.1.32). Genes: pckG (SAMN05444165_6256, A0A1N6L6P8)
  oxaloacetate + GTP = phosphoenolpyruvate + GDP + CO2 [RHEA:10388]
Member: pyruvate, water dikinase (EC 2.7.9.2). Genes: SAMN05444165_4676 (A0A1N6KTR3)
  pyruvate + ATP + H2O = phosphoenolpyruvate + AMP + phosphate + 2 H(+) [RHEA:11364]
Member: glucose-6-phosphate isomerase (EC 5.3.1.9). Genes: pgi (SAMN05444165_4163, A0A1N6KPF4)
  alpha-D-glucose 6-phosphate = beta-D-fructose 6-phosphate [RHEA:11816]
Member: triose-phosphate isomerase (EC 5.3.1.1). Genes: SAMN05444165_0584 (A0A1N6G611), tpiA (SAMN05444165_6862, A0A1N6LEH1)
  D-glyceraldehyde 3-phosphate = dihydroxyacetone phosphate [RHEA:18585]
